Thiamine metabolism in unclassified Cloacibacillus (metagenomic species pangenome msp_0846)
Subsystem of Gut microbiome atlas model msp_0846, a genome-scale metabolic model of unclassified Cloacibacillus (metagenomic species pangenome msp_0846). It holds 6 reactions.
The model file names no subsystems; reactions are grouped by the subsystem or pathway that their identifiers have in BiGG, VMH, KEGG or MetaCyc, so a group may be only a fragment of its pathway.

1. ATP:4-amino-2-methyl-5-phosphomethylpyrimidine phosphotransferase (rxn03108), EC 2.7.4.7
   ATP + 4-Amino-5-phosphomethyl-2-methylpyrimidine <-> ADP + 4-Amino-2-methyl-5-diphosphomethylpyrimidine  (cytosol)

2. 2-Methyl-4-amino-5-hydroxymethylpyrimidine-diphosphate:4-methyl-5- (rxn02305), EC 2.5.1.3
   H+ + 4-Methyl-5--2-phosphoethyl-thiazole + 4-Amino-2-methyl-5-diphosphomethylpyrimidine <-> PPi + Thiamine phosphate  (cytosol)

3. thiamin phosphatase, extracellular (rxn01539), EC 3.1.3.-, 3.1.3.2
   H2O + Thiamine phosphate -> Phosphate + H+ + Thiamin  (cytosol)

4. ATP:thiamin pyrophosphotransferase (rxn00440), EC 2.7.6.2
   ATP + Thiamin -> AMP + TPP  (cytosol)

5. 1-Deoxy-D-xylulose-5-phosphate pyruvate-lyase (carboxylating) (rxn03909), EC 2.2.1.7
   Pyruvate + H+ + Glyceraldehyde3-phosphate -> CO2 + 1-deoxy-D-xylulose5-phosphate  (cytosol)

6. L-cysteine:[ThiI] sulfurtransferase (rxn07292), EC 2.8.1.7
   L-Cysteine + C15811 <-> L-Alanine + C15812  (cytosol)